A KEGG organism pathway
Organism: Staphylococcus hyicus (Prokaryotes > Bacteria > Bacilli > Staphylococcus)
Derived from the reference map by orthology, which does not show that the pathway is active here.
Only part of this genome's gene assignments is listed here.

Reactions
  D-Ornithine <=> 5-Amino-2-oxopentanoic acid. D-Ornithine + 2-Oxo acid <=> 5-Amino-2-oxopentanoic acid + D-Amino acid (R02459, EC 2.6.1.21). Catalysed by D-alanine transaminase: dat (SHYC_05885).
  D-Arginine <=> 5-Guanidino-2-oxopentanoate. D-Arginine + 2-Oxo acid <=> 5-Guanidino-2-oxopentanoate + D-Amino acid (R02924, EC 2.6.1.21). Catalysed by D-alanine transaminase: dat.
  L-Alanine <=> D-Alanine (R00401, EC 5.1.1.1). Catalysed by alanine racemase: alr (SHYC_03910), alr2 (SHYC_07485).
  D-Alanine <=> Pyruvate. D-Alanine + 2-Oxoglutarate <=> Pyruvate + D-Glutamate (R01148, EC 2.6.1.21). Catalysed by D-alanine transaminase: dat.
  D-Alanine => D-Alanyl-D-alanine. ATP + 2 D-Alanine <=> ADP + Orthophosphate + D-Alanyl-D-alanine (R01150, EC 6.3.2.4). Catalysed by D-alanine-D-alanine ligase: ddl (SHYC_03875).
  D-Alanine <=> Pyruvate. D-Amino acid + Pyruvate <=> 2-Oxo acid + D-Alanine (R01344, EC 2.6.1.21). Catalysed by D-alanine transaminase: dat.
  D-Alanine => O-D-Alanyl-poly(ribitol phosphate). ATP + D-Alanine + Poly(ribitol phosphate) <=> AMP + Diphosphate + O-D-Alanyl-poly(ribitol phosphate) (R02718, EC 6.1.1.13). Catalysed by D-alanine--poly(phosphoribitol) ligase subunit 1: dltA (SHYC_09620); D-alanine--poly(phosphoribitol) ligase subunit 2: dltC (SHYC_09610).
  D-Glutamine => D-Glutamate. D-Glutamine + H2O <=> D-Glutamate + Ammonia (R01579, EC 3.5.1.2). Catalysed by phosphoribosylformylglycinamidine synthase subunit PurQ / glutaminase: purQ (SHYC_08975).
  D-Glutamate => UDP-N-acetylmuramoyl-L-alanyl-D-glutamate. ATP + UDP-N-acetylmuramoyl-L-alanine + D-Glutamate <=> ADP + Orthophosphate + UDP-N-acetylmuramoyl-L-alanyl-D-glutamate (R02783, EC 6.3.2.9). Catalysed by UDP-N-acetylmuramoylalanine--D-glutamate ligase: murD (SHYC_08510).
  L-Glutamate <=> D-Glutamate (R00260, EC 5.1.1.3). Catalysed by glutamate racemase: murI (SHYC_08605).
  D-Phenylalanine <=> Phenylpyruvate. D-Phenylalanine + 2-Oxoglutarate <=> Phenylpyruvate + D-Glutamate (R01582, EC 2.6.1.21). Catalysed by D-alanine transaminase: dat.
  meso-2,6-Diaminoheptanedioate => L-Lysine. meso-2,6-Diaminoheptanedioate <=> L-Lysine + CO2 (R00451, EC 4.1.1.20). Catalysed by diaminopimelate decarboxylase: lysA (SHYC_07480).
  D-Lysine => 6-Amino-2-oxohexanoate. D-Lysine + 2-Oxo acid <=> 6-Amino-2-oxohexanoate + D-Amino acid (R02851, EC 2.6.1.21). Catalysed by D-alanine transaminase: dat.

This pathway is D-Amino acid metabolism - Staphylococcus hyicus.
KEGG pathway shu00470
Class: Metabolism > Metabolism of other amino acids
